One subsystem of Gut microbiome atlas model msp_1983, a genome-scale metabolic model of unclassified Prevotella (metagenomic species pangenome msp_1983): 6 reactions.
The model file names no subsystems; reactions are grouped by the subsystem or pathway that their identifiers have in BiGG, VMH, KEGG or MetaCyc, so a group may be only a fragment of its pathway.

1. N-Formylanthranilate amidohydrolase, EC 3.5.1.9
   H2O + Formylanthranilate <-> Formate + H+ + Anthranilate  (cytosol)

2. N-Formyl-L-kynurenine amidohydrolase, EC 3.5.1.9
   H2O + N-Formylkynurenine <-> Formate + H+ + L-Kynurenine  (cytosol)

3. Aryl-formylamine amidohydrolase, EC 3.5.1.9
   H2O + 5-Hydroxy-N-formylkynurenine <-> Formate + H+ + 5-Hydroxykynurenine  (cytosol)

4. Indole-3-acetaldehyde:NAD+ oxidoreductase, EC 1.2.1.3
   H2O + NAD + Indoleacetaldehyde -> NADH + 2 H+ + Indoleacetate  (cytosol)

5. Indole-3-acetamide amidohydrolase, EC 3.5.1.4
   H2O + Indole-3-acetamide -> NH3 + Indoleacetate  (cytosol)

6. 5-Hydroxyindoleacetaldehyde:NAD+ oxidoreductase, EC 1.2.1.3
   H2O + NAD + 5-Hydroxyindoleacetaldehyde -> NADH + 2 H+ + 5-Hydroxyindoleacetate  (cytosol)

Subsystem: Tryptophan metabolism